Pentose phosphate pathway in Schaalia georgiae F0490

Class: Carbohydrate degradation. Proteins placed by automatic annotation (unreviewed entries).

Sub-pathway: D-ribulose 5-phosphate from D-glucose 6-phosphate (oxidative stage)
Step 1 of 3: glucose-6-phosphate dehydrogenase (NADP(+)) (EC 1.1.1.49); glucose-6-phosphate dehydrogenase [NAD(P)(+)] (EC 1.1.1.363). Genes: zwf (HMPREF1317_0213, J0NS84)
  D-glucose 6-phosphate + NADP(+) = 6-phospho-D-glucono-1,5-lactone + NADPH + H(+) [RHEA:15841]
Step 2 of 3: 6-phosphogluconolactonase (EC 3.1.1.31). Genes: pgl (HMPREF1317_0215, J0NS59)
  6-phospho-D-glucono-1,5-lactone + H2O = 6-phospho-D-gluconate + H(+) [RHEA:12556]
Step 3 of 3: phosphogluconate dehydrogenase (NADP(+)-dependent, decarboxylating) (EC 1.1.1.44). Genes: gnd (HMPREF1317_0806, J1HJU4)
  6-phospho-D-gluconate + NADP(+) = D-ribulose 5-phosphate + CO2 + NADPH [RHEA:10116]
